FAD biosynthesis in Cellulomonas shaoxiangyii

Class: Cofactor biosynthesis. Proteins placed by automatic annotation (unreviewed entries).

Sub-pathway: FAD from FMN
Step 1 of 1: FAD synthase (EC 2.7.7.2); riboflavin kinase (EC 2.7.1.26). Genes: E5225_10640 (A0A4P7SM52)
  FMN + ATP + H(+) = FAD + diphosphate [RHEA:17237]
  riboflavin + ATP = FMN + ADP + H(+) [RHEA:14357]
